# Solute transport > carrier-mediated transport > MPC pyruvate carrier complex > component MPC2

Organism: Brassica napus
Source: MapMan bin assignment (PLAZA 5.0)

Genes assigned to this bin (8):
C09p33760, A01p13660, C01p16550, A01p13670, A09p26630, C09p33780, C07p51780, A03p53450

Identifier: 24.2.22.2
Parent bin: Solute transport > carrier-mediated transport > MPC pyruvate carrier complex
